A KEGG organism pathway
Organism: Gymnogyps californianus (California condor) (Eukaryotes > Animals > Birds > Accipitriformes)
Projected from a reference pathway through KEGG orthologs, so not all of it need apply to this organism.

Interactions and regulation (reference wiring, genes placed by orthology):
- TRAF2/TRAF5 acts indirectly on CHUK/IKBKB (phosphorylation).
- CHUK/IKBKB phosphorylates NFKBIA.
- ITGB3 activates SRC.
- SRC activates SYK.
- SYK activates CARD9.
- TLR2/127015580 [TLR2]/127026935 [TLR2] activates MYD88.
- MYD88 activates the complex of IRAK4 + TRAF6.
- The complex of IRAK4 + TRAF6 activates CHUK and the complex of TAB1/TAB2 + MAP3K7.
- The complex of TAB1/TAB2 + MAP3K7 activates CHUK/IKBKB.
- CHUK activates IRF7.
- IRF7 induces expression of 127027653 [IFNA] and 127027303 [IFNB] group (127027303 [IFNB], 127027304 [IFNB], 127027305 [IFNB], 127027306 [IFNB]).
- NFKB1 induces expression of BIRC2 and NFKB1.
- C3 binds C5.
- TLR3 activates TICAM1.
- TICAM1 activates the complex of IRAK4 + TRAF6.
- NFKB1 induces expression of 127025338 [IL1B], 127024317 [CCL5], IL6 and IL12A/IL12B.
- RIGI activates MAVS.
- MAVS activates the complex of IRAK4 + TRAF6 and TRAF3.
- TRAF3 activates the complex of IKBKE + TBK1.
- The complex of IKBKE + TBK1 activates IRF7 by phosphorylation.
- IFIH1 activates MAVS.
- CGAS activates Cyclic GMP-AMP.
- Cyclic GMP-AMP activates STING1.
- STING1 binds TBK1.
- TBK1 activates IRF7.
- EIF2AK2 phosphorylates EIF2S1.
- PPP1CB/PPP1CC inhibits EIF2S1 by dephosphorylation.
- 2-5A activates RNASEL.
- 127027653 [IFNA] group (127027653 [IFNA], 127027303 [IFNB], 127027304 [IFNB], 127027305 [IFNB], 127027306 [IFNB]) activates IFNAR1/IFNAR2.
- IFNAR1/IFNAR2 binds JAK1.
- JAK1 activates STAT1 by phosphorylation.
- STAT1 induces expression of 127024280 [ZC3HAV1] and EIF2AK2.
- IFNG activates IFNGR1/IFNGR2.
- IFNGR1/IFNGR2 binds JAK1/JAK2.
- JAK1/JAK2 activates STAT1 by phosphorylation.
- CD74 binds 127027075 [MHC2].
- SRPK1 activates SRSF1 group (SRSF1, SRSF2, SRSF3, SRSF5, SRSF6, SRSF4, SRSF7, 127016438 [SRSF4_5_6], 127014110 [SRSF7]) by phosphorylation.
- PIK3CA group (PIK3CA, PIK3CB, PIK3CD, PIK3R3, PIK3R2, PIK3R1, 127027915 [PIK3R1_2_3]) activates Phosphatidylinositol-3,4,5-trisphosphate.
- Phosphatidylinositol-3,4,5-trisphosphate activates AKT3/AKT1.
- AKT3/AKT1 inhibits the complex of TSC1 + TSC2.
- The complex of TSC1 + TSC2 inhibits RHEB.
- RHEB activates MTOR.
- MTOR inhibits EIF4EBP1.
- FASLG activates FAS.
- FAS activates FADD.
- FADD activates 127018346 [CASP8]/127018651 [CASP8].
- 127018346 [CASP8]/127018651 [CASP8] activates CASP3 and BID.
- BID activates BAK1.
- BAK1 activates 127012820 [CYC]/127018462 [CYC].
- 127012820 [CYC]/127018462 [CYC] activates CASP9.
- CASP9 activates CASP3.
- TNFRSF1A indirectly activates TRADD.
- TRADD activates FADD.
- BCL2 inhibits BAK1.
- APAF1 activates CASP9.

Genes:
- TRAF2 (127023695): TNF receptor-associated factor 2 [K03173; EC 2.3.2.27]
- TRAF5 (127014283): TNF receptor-associated factor 5 isoform X1 [K09849]
- IKBKB (127025388): inhibitor of nuclear factor kappa-B kinase subunit beta isoform X1 [K07209; EC 2.7.11.10]
- CHUK (127017902): inhibitor of nuclear factor kappa-B kinase subunit alpha [K04467; EC 2.7.11.10]
- NFKBIA (127017313): NF-kappa-B inhibitor alpha [K04734]
- NFKB1 (127015466): LOW QUALITY PROTEIN: nuclear factor NF-kappa-B p105 subunit [K02580]
- BIRC2 (127013187): baculoviral IAP repeat-containing protein 2 [K16060]
- NECTIN1 (127025838): nectin-1 isoform X1 [K06081]
- PTPN11 (127022721): tyrosine-protein phosphatase non-receptor type 11 [K07293; EC 3.1.3.48]
- 127024767: tyrosine-protein phosphatase non-receptor type 11-like isoform X1 [K07293; EC 3.1.3.48]
- ITGB3 (127026398): integrin beta-3 [K06493]
- SRC (127023201): proto-oncogene tyrosine-protein kinase Src [K05704; EC 2.7.10.2]
- SYK (127027410): tyrosine-protein kinase SYK [K05855; EC 2.7.10.2]
- CARD9 (127023857): caspase recruitment domain-containing protein 9 isoform X1 [K12794]
- 127027303: interferon-like [K05415]
- 127027304: interferon-like [K05415]
- 127027305: interferon-like [K05415]
- 127027306: interferon-like [K05415]
- C3 (127028730): complement C3 [K03990]
- C5 (127023631): complement C5 isoform X1 [K03994]
- 127015580: toll-like receptor 2 type-1 [K10159]
- TLR2 (127015793): LOW QUALITY PROTEIN: toll-like receptor 2 [K10159]
- 127026935: toll-like receptor 2 [K10159]
- MYD88 (127012707): myeloid differentiation primary response protein MyD88 [K04729]
- IRF7 (127017145): interferon regulatory factor 7 [K09447]
- TLR3 (127015541): toll-like receptor 3 [K05401]
- TICAM1 (127025525): TIR domain-containing adapter molecule 1 [K05842]
- IRAK4 (127020686): interleukin-1 receptor-associated kinase 4 [K04733; EC 2.7.11.1]
- TRAF6 (127017259): TNF receptor-associated factor 6 isoform X1 [K03175; EC 2.3.2.27]
- MAP3K7 (127014135): mitogen-activated protein kinase kinase kinase 7 isoform X1 [K04427; EC 2.7.11.25]
- TAB1 (127029449): TGF-beta-activated kinase 1 and MAP3K7-binding protein 1 isoform X1 [K04403]
- TAB2 (127014098): TGF-beta-activated kinase 1 and MAP3K7-binding protein 2 isoform X1 [K04404]
- 127025338: interleukin-1 beta-like [K04519]
- 127024317: C-C motif chemokine 5-like [K12499]
- IL6 (127013522): interleukin-6 [K05405]
- IL12A (127020209): interleukin-12 subunit alpha [K05406]
- IL12B (127022112): interleukin-12 subunit beta [K05425]
- RIGI (127027565): antiviral innate immune response receptor RIG-I [K12646; EC 5.6.2.6]
- IFIH1 (127018359): interferon-induced helicase C domain-containing protein 1 isoform X1 [K12647; EC 5.6.2.6]
- MAVS (127015750): LOW QUALITY PROTEIN: mitochondrial antiviral-signaling protein [K12648]
- TRAF3 (127016708): TNF receptor-associated factor 3 isoform X1 [K03174]
- IKBKE (127026266): inhibitor of nuclear factor kappa-B kinase subunit epsilon [K07211; EC 2.7.11.10]
- TBK1 (127025833): serine/threonine-protein kinase TBK1 [K05410; EC 2.7.11.10]
- 127027653: interferon epsilon-like [K05414]
- CGAS (127014782): cyclic GMP-AMP synthase [K17834; EC 2.7.7.86]
- STING1 (127022010): stimulator of interferon genes protein [K12654]
- PPP1CB (127014111): serine/threonine-protein phosphatase PP1-beta catalytic subunit [K06269; EC 3.1.3.16]
- PPP1CC (127022875): serine/threonine-protein phosphatase PP1-gamma catalytic subunit [K06269; EC 3.1.3.16]
- EIF2AK2 (127015326): interferon-induced, double-stranded RNA-activated protein kinase [K16195; EC 2.7.11.1]
- EIF2S1 (127016983): eukaryotic translation initiation factor 2 subunit 1 [K03237]
- EIF2B1 (127022847): translation initiation factor eIF-2B subunit alpha [K03239]
- EIF2B2 (127016419): translation initiation factor eIF-2B subunit beta [K03754]
- EIF2B3 (127019009): translation initiation factor eIF-2B subunit gamma isoform X1 [K03241]
- EIF2B4 (127014582): translation initiation factor eIF-2B subunit delta [K03680]
- EIF2B5 (127019890): translation initiation factor eIF-2B subunit epsilon [K03240]
- RNASEL (127019297): 2-5A-dependent ribonuclease [K01165]
- HCFC2 (127029595): host cell factor 2 isoform X1 [K27390]
- POU2F3 (127025829): POU domain, class 2, transcription factor 3 [K09364]
- POU2F1 (127029887): POU domain, class 2, transcription factor 1 isoform X1 [K09364]
- IFNAR1 (127013549): interferon alpha/beta receptor 1 [K05130]
- IFNAR2 (127019019): interferon alpha/beta receptor 2 [K05131]
- JAK1 (127019362): LOW QUALITY PROTEIN: tyrosine-protein kinase JAK1 [K11217; EC 2.7.10.2]
- STAT1 (127018115): signal transducer and activator of transcription 1-alpha/beta [K11220]
- 127024280: LOW QUALITY PROTEIN: zinc finger CCCH-type antiviral protein 1-like [K28004]
- IFNG (127025501): interferon gamma [K04687]
- IFNGR1 (127014207): LOW QUALITY PROTEIN: interferon gamma receptor 1 [K05132]
- IFNGR2 (127029452): interferon gamma receptor 2 isoform X1 [K05133]
- JAK2 (127027486): tyrosine-protein kinase JAK2 isoform X1 [K04447; EC 2.7.10.2]
- 127020709: protein PML-like [K10054; EC 2.3.2.-]
- PML (127020710): protein PML [K10054; EC 2.3.2.-]
- TAPBPL (127015023): tapasin-related protein [K28445]
- PDIA3 (127020810): protein disulfide-isomerase A3 [K08056; EC 5.3.4.1]
- CALR3 (127025702): calreticulin-3 [K08057]
- B2M (127020746): beta-2-microglobulin [K08055]
- 127027075: LOW QUALITY PROTEIN: rano class II histocompatibility antigen, D-1 beta chain-like [K06752]
- CD74 (127021871): HLA class II histocompatibility antigen gamma chain [K06505]
- PIK3CA (127020225): phosphatidylinositol 4,5-bisphosphate 3-kinase catalytic subunit alpha isoform [K00922; EC 2.7.1.153]
- PIK3CB (127020286): phosphatidylinositol 4,5-bisphosphate 3-kinase catalytic subunit beta isoform [K00922; EC 2.7.1.153]
- PIK3CD (127024702): phosphatidylinositol 4,5-bisphosphate 3-kinase catalytic subunit delta isoform [K00922; EC 2.7.1.153]
- PIK3R3 (127018859): phosphatidylinositol 3-kinase regulatory subunit gamma isoform X1 [K02649]
- PIK3R2 (127025626): phosphatidylinositol 3-kinase regulatory subunit beta [K02649]
- PIK3R1 (127027101): phosphatidylinositol 3-kinase regulatory subunit alpha isoform X1 [K02649]
- 127027915: phosphatidylinositol 3-kinase regulatory subunit alpha-like isoform X1 [K02649]
- AKT3 (127014696): RAC-gamma serine/threonine-protein kinase [K04456; EC 2.7.11.1]
- AKT1 (127016681): RAC-alpha serine/threonine-protein kinase isoform X1 [K04456; EC 2.7.11.1]
- TSC1 (127023806): hamartin isoform X1 [K07206]
- TSC2 (127022241): LOW QUALITY PROTEIN: tuberin [K07207]
- RHEB (127013415): GTP-binding protein Rheb isoform X1 [K07208]
- MTOR (127024647): serine/threonine-protein kinase mTOR isoform X1 [K07203; EC 2.7.11.1]
- EIF4EBP1 (127025332): LOW QUALITY PROTEIN: eukaryotic translation initiation factor 4E-binding protein 1 [K07205]
- SRPK1 (127026153): SRSF protein kinase 1 [K15409; EC 2.7.11.1]
- SRSF1 (127024307): serine/arginine-rich splicing factor 1 [K12890]
- SRSF2 (127023954): serine/arginine-rich splicing factor 2 [K12891]
- SRSF3 (127026237): serine/arginine-rich splicing factor 3 [K12892]
- 127016438: serine/arginine-rich splicing factor 5-like isoform X1 [K12893]
- SRSF5 (127016903): serine/arginine-rich splicing factor 5 isoform X1 [K12893]
- SRSF6 (127023173): serine/arginine-rich splicing factor 6 isoform X1 [K12893]
- SRSF4 (127025014): serine/arginine-rich splicing factor 4 isoform X1 [K12893]
- SRSF7 (127014002): serine/arginine-rich splicing factor 7 isoform X1 [K12896]
- 127014110: serine/arginine-rich splicing factor 7-like isoform X1 [K12896]
- ALYREF (127024023): THO complex subunit 4 [K12881]
- FASLG (127019368): tumor necrosis factor ligand superfamily member 6 [K04389]
- FAS (127017876): tumor necrosis factor receptor superfamily member 6 [K04390]
- TNFRSF1A (127019183): tumor necrosis factor receptor superfamily member 1A isoform X1 [K03158]
- TRADD (127021183): tumor necrosis factor receptor type 1-associated DEATH domain protein [K03171]
- FADD (127017335): FAS-associated death domain protein [K02373]
- 127018346: caspase-8-like isoform X1 [K04398; EC 3.4.22.61]
- 127018651: caspase-8-like [K04398; EC 3.4.22.61]
- BID (127017033): BH3-interacting domain death agonist isoform X1 [K04726]
- BAK1 (127026190): bcl-2 homologous antagonist/killer [K14021]
- BCL2 (127013629): apoptosis regulator Bcl-2 isoform X1 [K02161]
- BCL2L1 (127023497): bcl-2-like protein 1 [K04570]
- 127012820: cytochrome c [K08738]
- 127018462: cytochrome c, somatic [K08738]
- APAF1 (127015789): apoptotic protease-activating factor 1 [K02084]
- CASP9 (127024766): caspase-9 [K04399; EC 3.4.22.62]
- CASP3 (127015618): caspase-3 [K02187; EC 3.4.22.56]

This pathway is Herpes simplex virus 1 infection - Gymnogyps californianus (California condor).
KEGG pathway gcl05168
Class: Human Diseases > Infectious disease: viral
